Protein modification > phosphorylation > protein serine/threonine phosphatase superfamily > PPP Fe-Zn-dependent phosphatase families > PP4-class phosphatase complex > regulatory component PP4R3
Arabidopsis thaliana, MapMan bin assignment (MapMan store resource 532)

Identifier: 18.4.25.1.3.3
Parent bin: Protein modification > phosphorylation > protein serine/threonine phosphatase superfamily > PPP Fe-Zn-dependent phosphatase families > PP4-class phosphatase complex

Genes assigned to this bin (2):
- AT3G06670 (binding protein)
- AT5G49390 (serine/threonine-protein phosphatase 4 regulatory subunit-like protein)
